DNA replication - Bernardetia aquimarina
KEGG pathway ber03030
Organism: Bernardetia aquimarina (Prokaryotes > Bacteria > Bacteroidota > Bernardetia)
Genes are placed on KEGG's reference pathway by orthology. The organism may not use every step.
Only part of this genome's gene assignments is listed here.
Class: Genetic Information Processing > Replication and repair

A complex network of interacting proteins and enzymes is required for DNA replication. Generally, DNA replication follows a multistep enzymatic pathway. At the DNA replication fork, a DNA helicase (DnaB or MCM complex) precedes the DNA synthetic machinery and unwinds the duplex parental DNA in cooperation with the SSB or RPA. On the leading strand, replication occurs continuously in a 5 to 3 direction, whereas on the lagging strand, DNA replication occurs discontinuously by synthesis and joining of short Okazaki fragments. In prokaryotes, the leading strand replication apparatus consists of a DNA polymerase (pol III core), a sliding clamp (beta), and a clamp loader (gamma delta complex). The DNA primase (DnaG) is needed to form RNA primers. Normally, during replication of the lagging-strand DNA template, an RNA primer is removed either by an RNase H or by the 5 to 3 exonuclease activity of DNA pol I, and the DNA ligase joins the Okazaki fragments. In eukaryotes, three DNA polymerases (alpha, delta, and epsilon) have been identified. DNA primase forms a permanent complex with DNA polymerase alpha. PCNA and RFC function as a clamp and a clamp loader. FEN 1 and RNase H1 remove the RNA from the Okazaki fragments and DNA ligase I joins the DNA.

## Genes
* polA (ACE193_22245): DNA polymerase I [K02335; EC 2.7.7.7]
* dnaE (ACE193_13205): DNA polymerase III subunit alpha [K02337; EC 2.7.7.7]
* dnaN (ACE193_06540): DNA polymerase III subunit beta [K02338; EC 2.7.7.7]
* rnhA (ACE193_13325): ribonuclease HI [K03469; EC 3.1.26.4]
